External stimuli response > pathogen > defense mechanisms > systemic acquired resistance (SAR) > pipecolic acid metabolism
Oryza sativa ssp. japonica, MapMan bin assignment (PLAZA 5.0)

Identifier: 26.9.3.1.5
Parent bin: External stimuli response > pathogen > defense mechanisms > systemic acquired resistance (SAR)
Child terms with annotated genes: External stimuli response > pathogen > defense mechanisms > systemic acquired resistance (SAR) > pipecolic acid metabolism > cyclodeaminase (SARD4) (1); External stimuli response > pathogen > defense mechanisms > systemic acquired resistance (SAR) > pipecolic acid metabolism > pipecolate oxidase (SOX) (3)

External stimuli response > pathogen > defense mechanisms > systemic acquired resistance (SAR) > pipecolic acid metabolism > cyclodeaminase (SARD4) (1):
- LOC4349222 (protein SAR DEFICIENT 4)

External stimuli response > pathogen > defense mechanisms > systemic acquired resistance (SAR) > pipecolic acid metabolism > pipecolate oxidase (SOX) (3):
LOC4352447 LOC107276062 LOC4327296
